Organism: Candidatus Jettenia caeni, genome GCA_030583625.1 (Planctomycetota); 2 of 3 orthologous groups of one pathway present.

- LipA, Lipoate synthase (COG0320; EC 2.8.1.8): QY317_12455 (WKZ14707.1, 283 aa)
  [[Fe-S] cluster scaffold protein carrying a second [4Fe-4S](2+) cluster] + N(6)-octanoyl-L-lysyl-[protein] + 2 oxidized [2Fe-2S]-[ferredoxin] + 2 S-adenosyl-L-methionine + 4 H(+) = [[Fe-S] cluster scaffold protein] + N(6)-[(R)-dihydrolipoyl]-L-lysyl-[protein] + 4 Fe(3+) + 2 hydrogen sulfide + 2 5'-deoxyadenosine + 2 L-methionine + 2 reduced [2Fe-2S]-[ferredoxin]
- LipB, Lipoate-protein ligase B (COG0321; EC 2.3.1.181): QY317_12505 (WKZ14716.1, 245 aa)
  octanoyl-[ACP] + L-lysyl-[protein] = N(6)-octanoyl-L-lysyl-[protein] + holo-[ACP] + H(+)
Not found in this genome: LplA (COG0095)

Pathway or system: Lipoate biosynthesis.
